A KEGG organism pathway
Organism: Petromyzon marinus (sea lamprey) (Eukaryotes > Animals > other Vertebrates > Jawless fishes)
Projected from a reference pathway through KEGG orthologs, so not all of it need apply to this organism.

Reaction sequence 1
1) Propanoyl-CoA => (S)-Methylmalonyl-CoA. ATP + Propanoyl-CoA + HCO3- <=> ADP + Orthophosphate + (S)-Methylmalonyl-CoA (R01859, EC 6.4.1.3). Catalysed by propionyl-CoA carboxylase alpha subunit: PCCA (116944609); propionyl-CoA carboxylase beta subunit: PCCB (116956766).
2) (S)-Methylmalonyl-CoA => (R)-Methylmalonyl-CoA. (R)-Methylmalonyl-CoA <=> (S)-Methylmalonyl-CoA (R02765, EC 5.1.99.1). Catalysed by methylmalonyl-CoA/ethylmalonyl-CoA epimerase: MCEE (116956469).
3) (R)-Methylmalonyl-CoA <=> Succinyl-CoA (R00833, EC 5.4.99.2). Catalysed by methylmalonyl-CoA mutase: MMUT (116938373).

Reaction sequence 2 (genes listed for only part of it)
1) D-Ribulose 1,5-bisphosphate => 2-Phosphoglycolate + 3-Phospho-D-glycerate. Reaction R03140. No gene is listed for this step.
2) 2-Phosphoglycolate => Glycolate. 2-Phosphoglycolate + H2O <=> Glycolate + Orthophosphate (R01334, EC 3.1.3.18). Catalysed by phosphoglycolate phosphatase: PGP (116946904), 116951518.
3) Glycolate + Oxygen <=> Glyoxylate + Hydrogen peroxide (R00475, EC 1.1.3.15). Catalysed by (S)-2-hydroxy-acid oxidase: HAO1 (116939726).
4) Hydrogen peroxide => Oxygen. 2 Hydrogen peroxide <=> Oxygen + 2 H2O (R00009, EC 1.11.1.6). Catalysed by catalase: CAT (116951816).
5) From the product of step 3: Glyoxylate + L-Glutamate => 2-Oxoglutarate + Glycine. Glycine + 2-Oxoglutarate <=> Glyoxylate + L-Glutamate (R00372, EC 2.6.1.44). Catalysed by alanine-glyoxylate transaminase / (R)-3-amino-2-methylpropionate-pyruvate transaminase: AGXT2 (116955742); alanine-glyoxylate transaminase / serine-glyoxylate transaminase / serine-pyruvate transaminase: AGXT (116946873).
Alternative to step 5: Glyoxylate => Glycine. L-Alanine + Glyoxylate <=> Pyruvate + Glycine (R00369, EC 2.6.1.44). Catalysed by alanine-glyoxylate transaminase / (R)-3-amino-2-methylpropionate-pyruvate transaminase: AGXT2; alanine-glyoxylate transaminase / serine-glyoxylate transaminase / serine-pyruvate transaminase: AGXT.
6) Glycine => L-Serine. 5,10-Methylenetetrahydrofolate + Glycine + H2O <=> Tetrahydrofolate + L-Serine (R00945, EC 2.1.2.1). Catalysed by glycine hydroxymethyltransferase: SHMT2 (116938591), SHMT1 (116951505).
7) L-Serine + Glyoxylate <=> Hydroxypyruvate + Glycine (R00588, EC 2.6.1.45). Catalysed by alanine-glyoxylate transaminase / serine-glyoxylate transaminase / serine-pyruvate transaminase: AGXT.
8) Hydroxypyruvate => D-Glycerate. D-Glycerate + NAD+ <=> Hydroxypyruvate + NADH + H+ (R01388, EC 1.1.1.81). Catalysed by glyoxylate/hydroxypyruvate reductase: GRHPR (116951092). Alternatively: D-Glycerate + NADP+ <=> Hydroxypyruvate + NADPH + H+ (R01392, EC 1.1.1.79, 1.1.1.81). Catalysed by glyoxylate/hydroxypyruvate reductase: GRHPR.
9) D-Glycerate => 3-Phospho-D-glycerate. Reaction R01514. No gene is listed for this step.
10) From the product of step 7: Glycine => Ammonia. Glycine + Tetrahydrofolate + NAD+ <=> 5,10-Methylenetetrahydrofolate + Ammonia + CO2 + NADH + H+ (R01221, EC 1.4.1.27). Catalysed by glycine cleavage system P protein (glycine dehydrogenase): GLDC (116951818); dihydrolipoyl dehydrogenase: DLD (116947485); glycine cleavage system T protein (aminomethyltransferase): AMT (116951631); glycine cleavage system H protein: GCSH (116945832).

Reaction sequence 3 (genes listed for only part of it)
1) Acetyl-CoA + Oxaloacetate <=> Citrate. Citrate + CoA <=> Acetyl-CoA + H2O + Oxaloacetate (R00351, EC 2.3.3.1). Catalysed by citrate synthase: CS (116943990).
2) Citrate <=> cis-Aconitate. Citrate <=> cis-Aconitate + H2O (R01325, EC 4.2.1.3). Catalysed by aconitate hydratase: 116942035, ACO1 (116953869), ACO2 (116955078).
3) cis-Aconitate <=> Isocitrate. Isocitrate <=> cis-Aconitate + H2O (R01900, EC 4.2.1.3). Catalysed by aconitate hydratase: 116942035, ACO1, ACO2.
4) Isocitrate => Glyoxylate. Reaction R00479. No gene is listed for this step.
5) Acetyl-CoA + Glyoxylate => (S)-Malate. Reaction R00472 or R00473 then R10612. No gene is listed for this step.
6) (S)-Malate <=> Oxaloacetate. (S)-Malate + NAD+ <=> Oxaloacetate + NADH + H+ (R00342, EC 1.1.1.37). Catalysed by malate dehydrogenase: MDH1 (116939690); malate dehydrogenase: 116939270, 116958415.

Further reactions
Acetyl-CoA => Acetoacetyl-CoA. 2 Acetyl-CoA <=> CoA + Acetoacetyl-CoA (R00238, EC 2.3.1.9). Catalysed by acetyl-CoA C-acetyltransferase: ACAT1 (116942021).
(2S)-Ethylmalonyl-CoA <=> (2R)-Ethylmalonyl-CoA (R09979, EC 5.1.99.1). Catalysed by methylmalonyl-CoA/ethylmalonyl-CoA epimerase: MCEE.
Glycolate <=> Glyoxylate. Glycolate + NADP+ <=> Glyoxylate + NADPH + H+ (R00465, EC 1.1.1.79). Catalysed by glyoxylate/hydroxypyruvate reductase: GRHPR.
L-Glutamate => L-Glutamine. ATP + L-Glutamate + Ammonia <=> ADP + Orthophosphate + L-Glutamine (R00253, EC 6.3.1.2). Catalysed by glutamine synthetase: GLUL (116953240).
Hydroxypyruvate <=> 2-Hydroxy-3-oxopropanoate (R01394, EC 5.3.1.22). Catalysed by hydroxypyruvate isomerase: HYI (116948985).
D-Glycerate => 2-Phospho-D-glycerate. D-Glycerate + ATP <=> 2-Phospho-D-glycerate + ADP (R08572, EC 2.7.1.165). Catalysed by glycerate 2-kinase: GLYCTK (116941551).
Acetate => Acetyl-CoA. ATP + Acetate + CoA <=> AMP + Diphosphate + Acetyl-CoA (R00235, EC 6.2.1.1). Catalysed by acetyl-CoA synthetase: 116945125, ACSS1 (116947306), 116951658.
4-Hydroxy-2-oxoglutarate <=> Pyruvate + Glyoxylate (R00470, EC 4.1.3.16). Catalysed by 4-hydroxy-2-oxoglutarate aldolase: HOGA1 (116947233).
N-Formylderivatives => Formate. L-Formylkynurenine + H2O <=> Formate + L-Kynurenine (R01959, EC 3.5.1.9). Catalysed by arylformamidase: AFMID (116944938).

Name of this pathway: Glyoxylate and dicarboxylate metabolism - Petromyzon marinus (sea lamprey)
KEGG pathway pmrn00630
Class: Metabolism > Carbohydrate metabolism

Modules complete in this genome
Propanoyl-CoA metabolism, propanoyl-CoA => succinyl-CoA (M00741)
Glycine cleavage system (M00621)
